Organism: Actinacidiphila paucisporea. Proteins placed by automatic annotation (unreviewed entries).

Sub-pathway: (R)-pantoate from 3-methyl-2-oxobutanoate
Step 1 of 2: 3-methyl-2-oxobutanoate hydroxymethyltransferase (EC 2.1.2.11). Genes: panB (SAMN05216499_102564, A0A1M6XYD6)
  (6R)-5,10-methylene-5,6,7,8-tetrahydrofolate + 3-methyl-2-oxobutanoate + H2O = 2-dehydropantoate + (6S)-5,6,7,8-tetrahydrofolate [RHEA:11824]

Sub-pathway: beta-alanine from L-aspartate
Step 1 of 1: aspartate 1-decarboxylase (EC 4.1.1.11). Genes: panD (SAMN05216499_10779, A0A1M7ETU4), panD (SAMN05216499_13111, A0A1M7Q9M1)
  L-aspartate + H(+) = beta-alanine + CO2 [RHEA:19497]

Sub-pathway: (R)-pantothenate from (R)-pantoate and beta-alanine
Step 1 of 1: pantoate--beta-alanine ligase (AMP-forming) (EC 6.3.2.1). Genes: panC (SAMN05216499_12373, A0A1M7PGT3)
  (R)-pantoate + beta-alanine + ATP = (R)-pantothenate + AMP + diphosphate + H(+) [RHEA:10912]

Pathway: (R)-pantothenate biosynthesis (cofactor biosynthesis) in Actinacidiphila paucisporea.
